# Streptomycin biosynthesis - Fuscovulum ytuae
KEGG pathway fyt00521
Organism: Fuscovulum ytuae (Prokaryotes > Bacteria > Alphaproteobacteria > Fuscovulum)
Derived from the reference map by orthology, which does not show that the pathway is active here.
Class: Metabolism > Biosynthesis of other secondary metabolites

Streptomycin is an aminocyclitol-aminoglycoside antibiotic produced by Streptomyces griseus. Streptomycin consists of aminocyclitol (streptidine), 6-deoxyhexose (streptose), and N-methyl-L-glucosamine moieties, which are formed by independent biosynthetic pathways. All of the moieties are derived from D-glucose. The streptidine moiety is synthesized via myo-inositol, which is then oxidized at C-1 and transaminated to give scyllo-inosamine. After phosphorylation, the compound is transamidinated by arginine. The same procedure is repeated at the C-3 position. The streptose moiety is made from D-glucose via a dTDP-glucose pathway. The exact biosynthetic route for the N-methyl-L-glucosamine moiety is unknown, though the biosynthetic gene cluster have been proposed.

[dTDP-L-Rha biosynthesis, Glc-1P => dTDP-L-Rha (module M00793, complete in this genome)]
(1) D-Glucose 1-phosphate => dTDP-glucose. dTTP + D-Glucose 1-phosphate <=> Diphosphate + dTDP-glucose (R02328, EC 2.7.7.24). Catalysed by glucose-1-phosphate thymidylyltransferase: rfbA (QF092_13985).
(2) dTDP-glucose => dTDP-4-oxo-6-deoxy-D-glucose. dTDP-glucose <=> dTDP-4-oxo-6-deoxy-D-glucose + H2O (R06513, EC 4.2.1.46). Catalysed by dTDP-glucose 4,6-dehydratase: rfbB (QF092_13995).
(3) dTDP-4-oxo-6-deoxy-D-glucose <=> dTDP-4-dehydro-beta-L-rhamnose (R06514, EC 5.1.3.13). Catalysed by dTDP-4-dehydrorhamnose 3,5-epimerase: rfbC (QF092_14000), QF092_17350.
(4) dTDP-4-dehydro-beta-L-rhamnose => dTDP-L-rhamnose. dTDP-L-rhamnose + NADP+ <=> dTDP-4-dehydro-beta-L-rhamnose + NADPH + H+ (R02777, EC 1.1.1.133). Catalysed by dTDP-4-dehydrorhamnose reductase: rfbD (QF092_13990).

[Further reactions]
  D-Glucose 1-phosphate <=> D-Glucose 6-phosphate (R08639, EC 5.4.2.2). Catalysed by phosphoglucomutase: QF092_05115.
  1D-myo-Inositol 3-phosphate => myo-Inositol. 1D-myo-Inositol 3-phosphate + H2O <=> myo-Inositol + Orthophosphate (R01187, EC 3.1.3.25). Catalysed by myo-inositol-1(or 4)-monophosphatase: QF092_07485, QF092_10645, QF092_13530.
  myo-Inositol => 2,4,6/3,5-Pentahydroxycyclohexanone. myo-Inositol + NAD+ <=> 2,4,6/3,5-Pentahydroxycyclohexanone + NADH + H+ (R01183, EC 1.1.1.18). Catalysed by myo-inositol 2-dehydrogenase / D-chiro-inositol 1-dehydrogenase: iolG (QF092_10690), iolG (QF092_11860), QF092_11930, iolG (QF092_11955), iolG (QF092_11995), QF092_18725, QF092_18890.
  D-Glucose => D-Glucose 6-phosphate. ATP + D-Glucose <=> ADP + D-Glucose 6-phosphate (R00299, EC 2.7.1.2). Catalysed by glucokinase: QF092_03800.

[Compounds on the reference map, across all species]
D-Glucose; D-Glucose 6-phosphate; D-Glucose 1-phosphate; myo-Inositol; Streptomycin; dTDP-4-dehydro-beta-L-rhamnose; 2,4,6/3,5-Pentahydroxycyclohexanone; dTDP-glucose; Streptidine 6-phosphate; Streptomycin 6-phosphate; 1-Amino-1-deoxy-scyllo-inositol; Dihydrostreptomycin 6-phosphate; 1-Amino-1-deoxy-scyllo-inositol 4-phosphate; 1-Guanidino-1-deoxy-scyllo-inositol 4-phosphate; 1D-1-Guanidino-3-amino-1,3-dideoxy-scyllo-inositol; dTDP-L-rhamnose; dTDP-L-dihydrostreptose; 1D-myo-Inositol 3-phosphate; 1-Guanidino-1-deoxy-scyllo-inositol; 1D-1-Guanidino-1-deoxy-3-dehydro-scyllo-inositol; O-(1->4)-alpha-L-Dihydrostreptosyl-streptidine 6-phosphate; NDP-N-methyl-L-glucosamine; N1-Amidinostreptamine 6-phosphate; dTDP-4-oxo-6-deoxy-D-glucose

[Modules complete in this genome]
  dTDP-L-Rha biosynthesis, Glc-1P => dTDP-L-Rha (M00793)

[Related pathways]
  Polyketide sugar unit biosynthesis
